Pathway: Folate biosynthesis - Antennarius striatus (striated frogfish)
KEGG pathway astr00790
Organism: Antennarius striatus (striated frogfish) (Eukaryotes > Animals > Fishes > other Teleostei)
Projected from a reference pathway through KEGG orthologs, so not all of it need apply to this organism.
Class: Metabolism > Metabolism of cofactors and vitamins

Tetrahydrobiopterin biosynthesis, GTP => BH4 (module M00842, complete in this genome)
1. GTP => Formamidopyrimidine nucleoside triphosphate. GTP + H2O <=> Formamidopyrimidine nucleoside triphosphate (R00428, EC 3.5.4.16). Catalysed by GTP cyclohydrolase IA: gch2 (137588510).
2. Formamidopyrimidine nucleoside triphosphate => 2,5-Diaminopyrimidine nucleoside triphosphate. Formamidopyrimidine nucleoside triphosphate + H2O <=> 2,5-Diaminopyrimidine nucleoside triphosphate + Formate (R05046, EC 3.5.4.16). Catalysed by GTP cyclohydrolase IA: gch2.
3. 2,5-Diaminopyrimidine nucleoside triphosphate <=> 2,5-Diamino-6-(5'-triphosphoryl-3',4'-trihydroxy-2'-oxopentyl)-amino-4-oxopyrimidine (R05048, EC 3.5.4.16). Catalysed by GTP cyclohydrolase IA: gch2.
4. 2,5-Diamino-6-(5'-triphosphoryl-3',4'-trihydroxy-2'-oxopentyl)-amino-4-oxopyrimidine => 7,8-Dihydroneopterin 3'-triphosphate. 7,8-Dihydroneopterin 3'-triphosphate + H2O <=> 2,5-Diamino-6-(5'-triphosphoryl-3',4'-trihydroxy-2'-oxopentyl)-amino-4-oxopyrimidine (R04639, EC 3.5.4.16). Catalysed by GTP cyclohydrolase IA: gch2.
5. 7,8-Dihydroneopterin 3'-triphosphate => 6-Pyruvoyltetrahydropterin. 7,8-Dihydroneopterin 3'-triphosphate <=> 6-Pyruvoyltetrahydropterin + Triphosphate (R04286, EC 4.2.3.12). Catalysed by 6-pyruvoyltetrahydropterin/6-carboxytetrahydropterin synthase: pts (137588459).
6. 6-Pyruvoyltetrahydropterin => Tetrahydrobiopterin. Tetrahydrobiopterin + 2 NADP+ <=> 6-Pyruvoyltetrahydropterin + 2 NADPH + 2 H+ (R08208, EC 1.1.1.153). Catalysed by sepiapterin reductase: 137608428.

Molybdenum cofactor biosynthesis, GTP => molybdenum cofactor (module M00880, complete in this genome)
1. GTP => (8S)-3',8-Cyclo-7,8-dihydroguanosine 5'-triphosphate. GTP + S-Adenosyl-L-methionine + Reduced acceptor <=> (8S)-3',8-Cyclo-7,8-dihydroguanosine 5'-triphosphate + 5'-Deoxyadenosine + L-Methionine + Acceptor (R09394, EC 4.1.99.22). Catalysed by GTP 3',8-cyclase / cyclic pyranopterin monophosphate synthase: mocs1 (137610875).
2. (8S)-3',8-Cyclo-7,8-dihydroguanosine 5'-triphosphate => Precursor Z. (8S)-3',8-Cyclo-7,8-dihydroguanosine 5'-triphosphate + H2O <=> Precursor Z + Diphosphate (R11372, EC 4.6.1.17). Catalysed by GTP 3',8-cyclase / cyclic pyranopterin monophosphate synthase: mocs1.
3. Precursor Z => Molybdopterin. Precursor Z + 2 Thiocarboxy-[sulfur-carrier protein] <=> Molybdopterin + 2 Sulfur-carrier protein (R09395, EC 2.8.1.12). Catalysed by molybdopterin synthase catalytic subunit: 137608426.
4. Molybdopterin => Adenylated molybdopterin. ATP + Molybdopterin <=> Diphosphate + Adenylated molybdopterin (R09726, EC 2.7.7.75). Catalysed by gephyrin: 137611235, gphnb (137613186).
5. Adenylated molybdopterin => Molybdoenzyme molybdenum cofactor. Adenylated molybdopterin + Molybdate <=> Molybdoenzyme molybdenum cofactor + AMP + H2O (R09735, EC 2.10.1.1). Catalysed by gephyrin: 137611235, gphnb.

Tetrahydrofolate biosynthesis, GTP => THF (module M00126, partly present)
1. GTP => Formamidopyrimidine nucleoside triphosphate. Reaction R00428 (gch2), as in step 1 of module M00842.
2. Formamidopyrimidine nucleoside triphosphate => 2,5-Diaminopyrimidine nucleoside triphosphate. Reaction R05046 (gch2), as in step 2 of module M00842.
3. 2,5-Diaminopyrimidine nucleoside triphosphate => 2,5-Diamino-6-(5'-triphosphoryl-3',4'-trihydroxy-2'-oxopentyl)-amino-4-oxopyrimidine. Reaction R05048 (gch2), as in step 3 of module M00842.
4. 2,5-Diamino-6-(5'-triphosphoryl-3',4'-trihydroxy-2'-oxopentyl)-amino-4-oxopyrimidine => 7,8-Dihydroneopterin 3'-triphosphate. Reaction R04639 (gch2), as in step 4 of module M00842.
5. 7,8-Dihydroneopterin 3'-triphosphate => Dihydroneopterin phosphate. Reaction R04638. No gene is listed for this step.
6. Dihydroneopterin phosphate => 7,8-Dihydroneopterin. Reaction R04621. No gene is listed for this step.
- Alternative to steps 5-6: 7,8-Dihydroneopterin 3'-triphosphate => 7,8-Dihydroneopterin. 7,8-Dihydroneopterin 3'-triphosphate + 3 H2O <=> 7,8-Dihydroneopterin + 3 Orthophosphate (R04620, EC 3.1.3.1). Catalysed by alkaline phosphatase: alpl (137595478), alp3 (137596877), alpi.1 (137598804), 137598981.
7. 7,8-Dihydroneopterin => 6-(Hydroxymethyl)-7,8-dihydropterin. Reaction R03504. No gene is listed for this step.
8. 6-(Hydroxymethyl)-7,8-dihydropterin => 6-Hydroxymethyl-7,8-dihydropterin diphosphate. Reaction R03503. No gene is listed for this step.
9. From the product of step 7: 6-(Hydroxymethyl)-7,8-dihydropterin => Dihydropteroate. Reaction R03066. No gene is listed for this step.
10. From the product of step 8: 6-Hydroxymethyl-7,8-dihydropterin diphosphate => Dihydropteroate. Reaction R03067. No gene is listed for this step.
11. Dihydropteroate => Dihydrofolate. ATP + Dihydropteroate + L-Glutamate <=> ADP + Orthophosphate + Dihydrofolate (R02237, EC 6.3.2.17). Catalysed by folylpolyglutamate synthase: 137608757, 137608806.
12. Dihydrofolate <=> Tetrahydrofolate. Tetrahydrofolate + NAD+ <=> Dihydrofolate + NADH + H+ (R00936, EC 1.5.1.3). Catalysed by dihydrofolate reductase: dhfr (137592843), zgc:153031 (137594406). Alternatively: Tetrahydrofolate + NADP+ <=> Dihydrofolate + NADPH + H+ (R00939, EC 1.5.1.3). Catalysed by dihydrofolate reductase: dhfr, zgc:153031.

Further reactions
- 7,8-Dihydroneopterin 3'-triphosphate => 6-Carboxy-5,6,7,8-tetrahydropterin. 7,8-Dihydroneopterin 3'-triphosphate + H2O <=> 6-Carboxy-5,6,7,8-tetrahydropterin + Acetaldehyde + Triphosphate (R09959, EC 4.1.2.50). Catalysed by 6-pyruvoyltetrahydropterin/6-carboxytetrahydropterin synthase: pts.
- Dihydrofolate <=> Folate. Dihydrofolate + NAD+ <=> Folate + NADH + H+ (R02235, EC 1.5.1.3). Catalysed by dihydrofolate reductase: dhfr, zgc:153031.
- Folate => Tetrahydrofolate. Tetrahydrofolate + 2 NAD+ <=> Folate + 2 NADH + 2 H+ (R00937, EC 1.5.1.3). Catalysed by dihydrofolate reductase: dhfr, zgc:153031.
- Tetrahydrofolate <=> THF-L-glutamate. ATP + Tetrahydrofolate + L-Glutamate <=> ADP + Orthophosphate + THF-L-glutamate (R00942, EC 6.3.2.17). Catalysed by folylpolyglutamate synthase: 137608757, 137608806.
- Folate => Tetrahydrofolate. Tetrahydrofolate + 2 NADP+ <=> Folate + 2 NADPH + 2 H+ (R00940, EC 1.5.1.3). Catalysed by dihydrofolate reductase: dhfr, zgc:153031.
- Dihydrofolate <=> Folate. Dihydrofolate + NADP+ <=> Folate + NADPH + H+ (R02236, EC 1.5.1.3). Catalysed by dihydrofolate reductase: dhfr, zgc:153031.
- 6-Pyruvoyltetrahydropterin => 6-Lactoyl-5,6,7,8-tetrahydropterin. 6-Lactoyl-5,6,7,8-tetrahydropterin + NADP+ <=> 6-Pyruvoyltetrahydropterin + NADPH + H+ (R04285, EC 1.1.1.184, 1.1.1.21). Catalysed by aldehyde reductase: 137589219; carbonyl reductase 1: 137603619, 137604184, 137604185.
- 6-Lactoyl-5,6,7,8-tetrahydropterin => Tetrahydrobiopterin. Tetrahydrobiopterin + NADP+ <=> 6-Lactoyl-5,6,7,8-tetrahydropterin + NADPH + H+ (R01813, EC 1.1.1.153). Catalysed by sepiapterin reductase: 137608428.
- Tetrahydrobiopterin => 4a-Hydroxytetrahydrobiopterin. L-Phenylalanine + Tetrahydrobiopterin + Oxygen <=> L-Tyrosine + 4a-Hydroxytetrahydrobiopterin (R07211, EC 1.14.16.1). Catalysed by phenylalanine-4-hydroxylase: pah (137589167).
- 4a-Hydroxytetrahydrobiopterin => Dihydrobiopterin. 4a-Hydroxytetrahydrobiopterin <=> Dihydrobiopterin + H2O (R04734, EC 4.2.1.96). Catalysed by 4a-hydroxytetrahydrobiopterin dehydratase: pcbd1 (137603670), 137606249.
- Dihydrobiopterin <=> Tetrahydrobiopterin. Dihydrobiopterin + NADH + H+ <=> Tetrahydrobiopterin + NAD+ (R01793, EC 1.5.1.34). Catalysed by dihydropteridine reductase: qdpra (137602529).
- Tetrahydrobiopterin => 4a-Hydroxytetrahydrobiopterin. L-Tyrosine + Tetrahydrobiopterin + Oxygen <=> 3,4-Dihydroxy-L-phenylalanine + 4a-Hydroxytetrahydrobiopterin (R07212, EC 1.14.16.2). Catalysed by tyrosine 3-monooxygenase: th2 (137589222), th (137593669).
- Tetrahydrobiopterin => 4a-Hydroxytetrahydrobiopterin. L-Tryptophan + Tetrahydrobiopterin + Oxygen <=> 5-Hydroxy-L-tryptophan + 4a-Hydroxytetrahydrobiopterin (R07213, EC 1.14.16.4). Catalysed by tryptophan 5-monooxygenase: tph1a (137593660), tph2 (137593733), 137593767, 137594104.
- Dihydrobiopterin <=> Tetrahydrobiopterin. Dihydrobiopterin + NADPH + H+ <=> Tetrahydrobiopterin + NADP+ (R01794, EC 1.5.1.34). Catalysed by dihydropteridine reductase: qdpra.
- 7,8-Dihydrobiopterin => Tetrahydrobiopterin. Tetrahydrobiopterin + NADP+ <=> 7,8-Dihydrobiopterin + NADPH + H+ (R11765, EC 1.5.1.3). Catalysed by dihydrofolate reductase: dhfr, zgc:153031.
- Sepiapterin => 7,8-Dihydrobiopterin. 7,8-Dihydrobiopterin + NADP+ <=> Sepiapterin + NADPH + H+ (R02975, EC 1.1.1.153, 1.1.1.184). Catalysed by sepiapterin reductase: 137608428; carbonyl reductase 1: 137603619, 137604184, 137604185.
- 6-Pyruvoyltetrahydropterin => 6-(1'-Hydroxy-2'-oxopropyl)-tetrahydropterin. 6-(1'-Hydroxy-2'-oxopropyl)-tetrahydropterin + NADP+ <=> 6-Pyruvoyltetrahydropterin + NADPH + H+ (R11763, EC 1.1.1.153). Catalysed by sepiapterin reductase: 137608428.
- 6-(1'-Hydroxy-2'-oxopropyl)-tetrahydropterin => Tetrahydrobiopterin. Tetrahydrobiopterin + NADP+ <=> 6-(1'-Hydroxy-2'-oxopropyl)-tetrahydropterin + NADPH + H+ (R11764, EC 1.1.1.21). Catalysed by aldehyde reductase: 137589219.
- Molybdoenzyme molybdenum cofactor => Thio-molybdenum cofactor. Molybdoenzyme molybdenum cofactor + L-Cysteine + Reduced acceptor + H+ <=> Thio-molybdenum cofactor + L-Alanine + H2O + Acceptor (R11583, EC 2.8.1.9). Catalysed by molybdenum cofactor sulfurtransferase: mocos (137603466).
- THF-polyglutamate <=> THF-polyglutamate. ATP + THF-polyglutamate(n) + L-Glutamate <=> ADP + Orthophosphate + THF-polyglutamate(n+1) (R04241, EC 6.3.2.17). Catalysed by folylpolyglutamate synthase: 137608757, 137608806.
- THF-polyglutamate => Tetrahydrofolate. THF-polyglutamate + (n-1) H2O <=> Tetrahydrofolate + (n-1) L-Glutamate (R04242, EC 3.4.19.9). Catalysed by gamma-glutamyl hydrolase: gghl (137592891), 137614054, 137614055.

Modules complete in this genome
- Tetrahydrobiopterin biosynthesis, GTP => BH4 (M00842)
- Molybdenum cofactor biosynthesis, GTP => molybdenum cofactor (M00880)
